Phosphatidylethanolamine biosynthesis in Gillisella terrae

Class: Phospholipid metabolism. Proteins placed by automatic annotation (unreviewed entries).

Sub-pathway: phosphatidylethanolamine from CDP-diacylglycerol
Step 2 of 2: phosphatidylserine decarboxylase (EC 4.1.1.65). Genes: psd (E6C51_06720, A0A4S4A3G8)
  a 1,2-diacyl-sn-glycero-3-phospho-L-serine + H(+) = a 1,2-diacyl-sn-glycero-3-phosphoethanolamine + CO2 [RHEA:20828]
